L-valine degradation in Corynebacterium riegelii

Class: Amino-acid degradation. Proteins placed by automatic annotation (unreviewed entries).

Member: 3-hydroxyisobutyrate dehydrogenase (EC 1.1.1.31). Genes: AK829_03485 (A0A0K1RAE7)
  3-hydroxy-2-methylpropanoate + NAD(+) = 2-methyl-3-oxopropanoate + NADH + H(+) [RHEA:17681]
